A KEGG organism pathway
Organism: Vibrio gigantis (Prokaryotes > Bacteria > other Gammaproteobacteria > Vibrio)
The steps and any description are KEGG's general ones. This genome's genes are matched to them by orthology.
Only part of this genome's gene assignments is listed here.

Reaction sequence 1:
(1) beta-D-Glucose 6-phosphate => D-Glucono-1,5-lactone 6-phosphate. beta-D-Glucose 6-phosphate + NADP+ <=> D-Glucono-1,5-lactone 6-phosphate + NADPH + H+ (R02736, EC 1.1.1.363, 1.1.1.49). Catalysed by glucose-6-phosphate 1-dehydrogenase: zwf (MID13_08840). Alternatively: beta-D-Glucose 6-phosphate + NAD+ <=> D-Glucono-1,5-lactone 6-phosphate + NADH + H+ (R10907, EC 1.1.1.363). Catalysed by glucose-6-phosphate 1-dehydrogenase: zwf.
(2) D-Glucono-1,5-lactone 6-phosphate => 6-Phospho-D-gluconate. D-Glucono-1,5-lactone 6-phosphate + H2O <=> 6-Phospho-D-gluconate (R02035, EC 3.1.1.31). Catalysed by 6-phosphogluconolactonase: pgl (MID13_08835).
(3) 6-Phospho-D-gluconate => D-Ribulose 5-phosphate. 6-Phospho-D-gluconate + NADP+ <=> D-Ribulose 5-phosphate + CO2 + NADPH + H+ (R01528, EC 1.1.1.44). Catalysed by 6-phosphogluconate dehydrogenase: gnd (MID13_08830), gndA (MID13_21120). Alternatively: 6-Phospho-D-gluconate + NAD+ <=> D-Ribulose 5-phosphate + CO2 + NADH + H+ (R10221, EC 1.1.1.343). Catalysed by 6-phosphogluconate dehydrogenase: gnd, gndA.
(4) D-Ribulose 5-phosphate <=> D-Xylulose 5-phosphate (R01529, EC 5.1.3.1). Catalysed by ribulose-phosphate 3-epimerase: rpe (MID13_14220).
(5) From the product of step 3: D-Ribulose 5-phosphate <=> D-Ribose 5-phosphate. D-Ribose 5-phosphate <=> D-Ribulose 5-phosphate (R01056, EC 5.3.1.6). Catalysed by ribose 5-phosphate isomerase A: rpiA (MID13_13205), rpiA (MID13_16435).
(6) D-Ribose 5-phosphate + D-Xylulose 5-phosphate <=> Sedoheptulose 7-phosphate + D-Glyceraldehyde 3-phosphate. Sedoheptulose 7-phosphate + D-Glyceraldehyde 3-phosphate <=> D-Ribose 5-phosphate + D-Xylulose 5-phosphate (R01641, EC 2.2.1.1). Catalysed by transketolase: tkt (MID13_13255), tkt (MID13_16430), tkt (MID13_20810).
(7) Sedoheptulose 7-phosphate + D-Glyceraldehyde 3-phosphate <=> D-Erythrose 4-phosphate + D-Fructose 6-phosphate (R08575, EC 2.2.1.2). Catalysed by transaldolase: tal (MID13_16425), tal (MID13_20805).
(8) D-Erythrose 4-phosphate + D-Xylulose 5-phosphate <=> D-Fructose 6-phosphate + D-Glyceraldehyde 3-phosphate. D-Fructose 6-phosphate + D-Glyceraldehyde 3-phosphate <=> D-Erythrose 4-phosphate + D-Xylulose 5-phosphate (R01067, EC 2.2.1.1). Catalysed by transketolase: tkt.
(9) D-Fructose 6-phosphate <=> alpha-D-Glucose 6-phosphate. alpha-D-Glucose 6-phosphate <=> D-Fructose 6-phosphate (R13199, EC 5.3.1.9). Catalysed by glucose-6-phosphate isomerase: pgi (MID13_01435).
(10) alpha-D-Glucose 6-phosphate <=> beta-D-Glucose 6-phosphate (R02739, EC 5.3.1.9). Catalysed by glucose-6-phosphate isomerase: pgi.

Reaction sequence 2 (genes listed for only part of it):
(1) D-Ribulose 5-phosphate + Formaldehyde <=> D-arabino-Hex-3-ulose 6-phosphate. Reaction R05338.
(2) D-arabino-Hex-3-ulose 6-phosphate <=> D-Fructose 6-phosphate. Reaction R05339.
(3) D-Fructose 6-phosphate => D-Fructose 1,6-bisphosphate. ATP + D-Fructose 6-phosphate <=> ADP + D-Fructose 1,6-bisphosphate (R00756, EC 2.7.1.11). Catalysed by 6-phosphofructokinase 1: pfkA (MID13_14435).
(4) D-Fructose 1,6-bisphosphate <=> D-Glyceraldehyde 3-phosphate. D-Fructose 1,6-bisphosphate <=> Glycerone phosphate + D-Glyceraldehyde 3-phosphate (R01068, EC 4.1.2.13). Catalysed by fructose-bisphosphate aldolase, class II: fbaA (MID13_13240), MID13_22230.

Further reactions:
2-Dehydro-3-deoxy-6-phospho-D-gluconate <=> D-Glyceraldehyde 3-phosphate + Pyruvate (R05605, EC 4.1.2.14). Catalysed by 2-dehydro-3-deoxyphosphogluconate aldolase / (4S)-4-hydroxy-2-oxoglutarate aldolase: MID13_09115, MID13_15825.
D-Ribose 5-phosphate <=> 5-Phospho-alpha-D-ribose 1-diphosphate. ATP + D-Ribose 5-phosphate <=> AMP + 5-Phospho-alpha-D-ribose 1-diphosphate (R01049, EC 2.7.6.1). Catalysed by ribose-phosphate pyrophosphokinase: MID13_03675.
2-Dehydro-3-deoxy-D-gluconate => 2-Dehydro-3-deoxy-6-phospho-D-gluconate. ATP + 2-Dehydro-3-deoxy-D-gluconate <=> ADP + 2-Dehydro-3-deoxy-6-phospho-D-gluconate (R01541, EC 2.7.1.45). Catalysed by 2-dehydro-3-deoxygluconokinase: MID13_15820.
D-Fructose 1,6-bisphosphate => D-Fructose 6-phosphate. D-Fructose 1,6-bisphosphate + H2O <=> D-Fructose 6-phosphate + Orthophosphate (R00762, EC 3.1.3.11). Catalysed by fructose-1,6-bisphosphatase II: glpX (MID13_14405); fructose-1,6-bisphosphatase I: fbp (MID13_13745).
alpha-D-Glucose 6-phosphate <=> beta-D-Fructose 6-phosphate (R02740, EC 5.3.1.9). Catalysed by glucose-6-phosphate isomerase: pgi.
D-Gluconic acid => 6-Phospho-D-gluconate. ATP + D-Gluconic acid <=> ADP + 6-Phospho-D-gluconate (R01737, EC 2.7.1.12). Catalysed by gluconokinase: MID13_21125.
D-Glycerate => 2-Phospho-D-glycerate. D-Glycerate + ATP <=> 2-Phospho-D-glycerate + ADP (R08572, EC 2.7.1.165). Catalysed by glycerate 2-kinase: MID13_22860.
D-Ribose <=> D-Ribose 5-phosphate. ATP + D-Ribose <=> ADP + D-Ribose 5-phosphate (R01051, EC 2.7.1.15). Catalysed by ribokinase: rbsK (MID13_18270).
alpha-D-Ribose 1-phosphate <=> D-Ribose 5-phosphate (R01057, EC 5.4.2.2, 5.4.2.7). Catalysed by phosphoglucomutase: pgm (MID13_11310); phosphopentomutase: MID13_12410.
2-Deoxy-D-ribose 1-phosphate <=> 2-Deoxy-D-ribose 5-phosphate (R02749, EC 5.4.2.7). Catalysed by phosphopentomutase: MID13_12410.
2-Deoxy-D-ribose 5-phosphate <=> D-Glyceraldehyde 3-phosphate. 2-Deoxy-D-ribose 5-phosphate <=> D-Glyceraldehyde 3-phosphate + Acetaldehyde (R01066, EC 4.1.2.4). Catalysed by deoxyribose-phosphate aldolase: deoC (MID13_12420).
Deoxyribose <=> 2-Deoxy-D-ribose 5-phosphate. 2-Deoxy-D-ribose 5-phosphate + ADP <=> Deoxyribose + ATP (R02750, EC 2.7.1.15). Catalysed by ribokinase: rbsK.
D-Ribose 1,5-bisphosphate => 5-Phospho-alpha-D-ribose 1-diphosphate. D-Ribose 1,5-bisphosphate + ATP <=> 5-Phospho-alpha-D-ribose 1-diphosphate + ADP (R06836, EC 2.7.4.23). Catalysed by ribose 1,5-bisphosphokinase: phnN (MID13_21835).

Name of this pathway: Pentose phosphate pathway - Vibrio gigantis
KEGG pathway vgi00030
Class: Metabolism > Carbohydrate metabolism

Modules complete in this genome:
Pentose phosphate pathway (Pentose phosphate cycle) (M00004)
PRPP biosynthesis, ribose-5P => PRPP (M00005)
Pentose phosphate pathway, oxidative phase, glucose-6P => ribulose-5P (M00006)
Pentose phosphate pathway, non-oxidative phase, fructose-6P => ribose-5P (M00007)
